Transport in Photobacterium galatheae S2753
Subsystem of EMBL GEMs Photobacterium galatheae S2753, a genome-scale metabolic model of Photobacterium galatheae S2753. It holds 62 reactions and 75 genes.
The model file names no subsystems; reactions are grouped by the subsystem or pathway that their identifiers have in BiGG, VMH, KEGG or MetaCyc, so a group may be only a fragment of its pathway.

reaction | equation | compartment | EC | gene rule | PMID
2PGLYCt6: 2 Phosphoglycolate transport inout via proton symport | H+ [extracellular space] + 2-Phosphoglycolate [extracellular space] ⇌ 2-Phosphoglycolate [cytosol] + H+ [cytosol] | several | - | - | -
ABZtex: 4 aminobenzoate extracellular to cytosol | 4-Aminobenzoate [extracellular space] ⇌ 4-Aminobenzoate [cytosol] | several | - | - | -
ADNt2: Adenosine transport in via proton symport | Adenosine [extracellular space] + H+ [extracellular space] → Adenosine [cytosol] + H+ [cytosol] | several | - | WP_036751403.1 | -
ARBt2r: L-arabinose transport via proton symport | L-Arabinose [extracellular space] + H+ [extracellular space] ⇌ L-Arabinose [cytosol] + H+ [cytosol] | several | - | WP_036748896.1 | -
ASPt2r: L aspartate reversible transport via proton symport | L-Aspartate [extracellular space] + H+ [extracellular space] ⇌ L-Aspartate [cytosol] + H+ [cytosol] | several | - | WP_036747480.1 | -
CA2abc1: Calcium efflux  via ABC system | ATP [cytosol] + Calcium [cytosol] + H2O [cytosol] → ADP [cytosol] + H+ [cytosol] + Phosphate [cytosol] + Calcium [extracellular space] | several | 3.6.3, 3.6.3.8 | WP_036752182.1 | -
CD2t4: Cadminum transport out via antiport | Cadmium [cytosol] + H+ [extracellular space] + Potassium [extracellular space] → H+ [cytosol] + Potassium [cytosol] + Cadmium [extracellular space] | several | - | - | -
CITt13: Citrate transport in via Co complex | Citrate [extracellular space] + Co2+ [extracellular space] + H+ [extracellular space] → Citrate [cytosol] + Co2+ [cytosol] + H+ [cytosol] | several | - | - | -
CITt15: Citrate transport in via Zn complex | Citrate [extracellular space] + H+ [extracellular space] + Zinc [extracellular space] → Citrate [cytosol] + H+ [cytosol] + Zinc [cytosol] | several | - | - | -
CRNabc: L-carnitine transport via ABC system | ATP [cytosol] + H2O [cytosol] + L-Carnitine [extracellular space] → ADP [cytosol] + L-Carnitine [cytosol] + H+ [cytosol] + Phosphate [cytosol] | several | - | - | -
Cuabc: Copper transport via ABC system | ATP [cytosol] + H2O [cytosol] + Cu2+ [extracellular space] → ADP [cytosol] + Cu2+ [cytosol] + H+ [cytosol] + Phosphate [cytosol] | several | 3.6.3.4 | - | -
CYTDt2: Cytidine transport in via proton symport | Cytidine [extracellular space] + H+ [extracellular space] → Cytidine [cytosol] + H+ [cytosol] | several | - | WP_036751403.1 | -
DALAt2r: D-alanine transport via proton symport | D-Alanine [extracellular space] + H+ [extracellular space] ⇌ D-Alanine [cytosol] + H+ [cytosol] | several | - | WP_036747750.1 or WP_036752810.1 | -
ETHAt6: Ethanolamine transport inout via proton symport | Ethanolamine [extracellular space] + H+ [extracellular space] → Ethanolamine [cytosol] + H+ [cytosol] | several | - | WP_036747451.1 | -
FRUpts: D-fructose transport via PEP:Pyr PTS | Phosphoenolpyruvate [cytosol] + D-Fructose [extracellular space] → D-Fructose 1-phosphate [cytosol] + Pyruvate [cytosol] | several | - | WP_036749712.1 or (WP_036752485.1 and WP_036755244.1) or (WP_036749712.1 and WP_036749718.1 and WP_036755244.1) or (WP_036748391.1 and WP_036748393.1 and WP_036752485.1 and WP_036752488.1) | -
GLCabc: D-glucose transport via ABC system | ATP [cytosol] + H2O [cytosol] + D-Glucose [extracellular space] → ADP [cytosol] + D-Glucose [cytosol] + H+ [cytosol] + Phosphate [cytosol] | several | 3.6.3.17 | WP_036747514.1 and WP_036747515.1 and WP_036747516.1 | -
GLCNt2r: D-gluconate transport via proton symport, reversible | D-Gluconate [extracellular space] + H+ [extracellular space] ⇌ D-Gluconate [cytosol] + H+ [cytosol] | several | - | - | -
GLUabc: L-glutamate transport via ABC system | ATP [cytosol] + H2O [cytosol] + L-Glutamate [extracellular space] → ADP [cytosol] + L-Glutamate [cytosol] + H+ [cytosol] + Phosphate [cytosol] | several | 3.6.3.21 | WP_036751219.1 and WP_036752831.1 | -
GLUt2r: L glutamate transport via proton symport  reversible | L-Glutamate [extracellular space] + H+ [extracellular space] ⇌ L-Glutamate [cytosol] + H+ [cytosol] | several | - | WP_036747480.1 | -
GLUt4: Na+/glutamate symport | L-Glutamate [extracellular space] + Sodium [extracellular space] → L-Glutamate [cytosol] + Sodium [cytosol] | several | - | WP_036747480.1 or WP_036751668.1 | -
GLYBt2r: Glycine betaine transport via proton symport, reversible | Glycine betaine [extracellular space] + H+ [extracellular space] ⇌ Glycine betaine [cytosol] + H+ [cytosol] | several | - | WP_051642008.1 or WP_051642205.1 | -
GLYC3Pabc: Sn-Glycerol 3-phosphate transport via ABC system | ATP [cytosol] + H2O [cytosol] + Glycerol 3-phosphate [extracellular space] → ADP [cytosol] + Glycerol 3-phosphate [cytosol] + H+ [cytosol] + Phosphate [cytosol] | several | 3.6.3.20 | WP_036756274.1 and WP_036756276.1 and WP_081819747.1 and WP_081819748.1 | -
HDCAt2: Hexadecanoate transport via proton symport | H+ [extracellular space] + Hexadecanoate (n-C16:0) [extracellular space] → H+ [cytosol] + Hexadecanoate (n-C16:0) [cytosol] | several | - | WP_036748553.1 | -
HDCAt2pp: Hexadecanoate transport via proton symport | H+ [periplasm] + Hexadecanoate (n-C16:0) [periplasm] → H+ [cytosol] + Hexadecanoate (n-C16:0) [cytosol] | several | - | WP_036748553.1 | -
HGt: Mercury transport | Hg2+ [extracellular space] ⇌ Hg2+ [cytosol] | several | - | - | -
ILEt2r: L isoleucine reversible transport via proton symport | H+ [extracellular space] + L-Isoleucine [extracellular space] ⇌ H+ [cytosol] + L-Isoleucine [cytosol] | several | - | WP_081819721.1 | -
Kt1: Potassium transport via uniport (facilitated diffusion) | Potassium [extracellular space] → Potassium [cytosol] | several | - | WP_036756904.1 | -
LEUt2r: L leucine reversible transport via proton symport | H+ [extracellular space] + L-Leucine [extracellular space] ⇌ H+ [cytosol] + L-Leucine [cytosol] | several | - | WP_081819721.1 | -
LEUt4rpp: L-leucine transport in via sodium symport | L-Leucine [periplasm] + Sodium [periplasm] ⇌ L-Leucine [cytosol] + Sodium [cytosol] | several | - | WP_081819721.1 | -
LYSt3r: L lysine transport out via proton antiport reversible | L-Lysine [cytosol] + H+ [extracellular space] → H+ [cytosol] + L-Lysine [extracellular space] | several | - | WP_036748839.1 | -
MALTabc: Maltose transport via ABC system | ATP [cytosol] + H2O [cytosol] + Maltose [extracellular space] → ADP [cytosol] + H+ [cytosol] + Maltose [cytosol] + Phosphate [cytosol] | several | 3.6.3.19 | (WP_036747514.1 and WP_036747515.1 and WP_036747516.1) or (WP_036751866.1 and WP_036751868.1 and WP_036751870.1 and WP_036751899.1 and WP_036754490.1) | -
MALTHPabc | ATP [cytosol] + H2O [cytosol] + Maltoheptaose [extracellular space] → ADP [cytosol] + H+ [cytosol] + Maltoheptaose [cytosol] + Phosphate [cytosol] | several | - | WP_036747514.1 and WP_036747515.1 and WP_036747516.1 | -
MALTHXabc: Maltohexaose transport via ABC system | ATP [cytosol] + H2O [cytosol] + Maltohexaose [extracellular space] → ADP [cytosol] + H+ [cytosol] + Maltohexaose [cytosol] + Phosphate [cytosol] | several | - | WP_036751866.1 and WP_036751868.1 and WP_036751870.1 and WP_036751899.1 and WP_036754490.1 | -
MALTTRabc: Maltotriose transport via ABC system | ATP [cytosol] + H2O [cytosol] + Maltotriose [extracellular space] → ADP [cytosol] + H+ [cytosol] + Maltotriose [cytosol] + Phosphate [cytosol] | several | 3.6.3 | WP_036751866.1 and WP_036751868.1 and WP_036751870.1 and WP_036751899.1 and WP_036754490.1 | -
METabc: L-methionine transport via ABC system | ATP [cytosol] + H2O [cytosol] + L-Methionine [extracellular space] → ADP [cytosol] + H+ [cytosol] + L-Methionine [cytosol] + Phosphate [cytosol] | several | - | WP_036755859.1 and WP_036755861.1 and WP_036755863.1 | -
MGt5: Magnesium transport in/out via permease (no H+) | Magnesium [extracellular space] → Magnesium [cytosol] | several | - | WP_036748012.1 or WP_036749721.1 | -
NADHNQR: NADH: quinone oxidoreductas, NQR-type | 4 H+ [cytosol] + Sodium [cytosol] + NADH [cytosol] + Ubiquinone-8 [cytosol] → NAD+ [cytosol] + Ubiquinol-8 [cytosol] + 3 H+ [periplasm] + Sodium [periplasm] | several | - | WP_036748321.1 and WP_036748323.1 and WP_036748325.1 and WP_036748327.1 and WP_036748328.1 and WP_036748331.1 | -
NH4tpp_1: Ammonia ireversible transport (periplasm) | H+ [periplasm] + Ammonium [periplasm] → H+ [cytosol] + Ammonium [cytosol] | several | - | WP_036749839.1 | -
NIabc: Nickel transport via ABC system | ATP [cytosol] + H2O [cytosol] + Nickel [extracellular space] → ADP [cytosol] + H+ [cytosol] + Nickel [cytosol] + Phosphate [cytosol] | several | 3.6.3.24 | - | -
OCDCAt2: Octadecanoate transport via proton symport | H+ [extracellular space] + Octadecanoate (n-C18:0) [extracellular space] → H+ [cytosol] + Octadecanoate (n-C18:0) [cytosol] | several | - | WP_036748553.1 | -
OCDCAt2pp: Octadecanoate transport via proton symport | H+ [periplasm] + Octadecanoate (n-C18:0) [periplasm] → H+ [cytosol] + Octadecanoate (n-C18:0) [cytosol] | several | - | WP_081819539.1 | -
OCDCEAt2pp: Octadecenoate transport via proton symport | H+ [periplasm] + Octadecenoate (n-C18:1) [periplasm] → H+ [cytosol] + Octadecenoate (n-C18:1) [cytosol] | several | - | WP_081819539.1 | -
PIabc: Phosphate transport via ABC system | ATP [cytosol] + H2O [cytosol] + Phosphate [extracellular space] → ADP [cytosol] + H+ [cytosol] + 2 Phosphate [cytosol] | several | 3.6.3.27 | WP_036751732.1 or (WP_036751732.1 and WP_036751734.1 and WP_036751736.1 and WP_036756619.1) | -
PIt7: Phosphate transport in/out via three Na+ symporter | 3 Sodium [extracellular space] + Phosphate [extracellular space] → 3 Sodium [cytosol] + Phosphate [cytosol] | several | - | WP_036755252.1 | -
PROabc: L-proline transport via ABC system | ATP [cytosol] + H2O [cytosol] + L-Proline [extracellular space] → ADP [cytosol] + H+ [cytosol] + Phosphate [cytosol] + L-Proline [cytosol] | several | - | WP_036748730.1 and WP_036748733.1 and WP_081819534.1 | -
PTRCabc: Putrescine transport via ABC system | ATP [cytosol] + H2O [cytosol] + Putrescine [extracellular space] → ADP [cytosol] + H+ [cytosol] + Phosphate [cytosol] + Putrescine [cytosol] | several | 3.6.3.31 | WP_036752042.1 and WP_036752045.1 and WP_036752049.1 and WP_036752455.1 | -
AGMPTRCtpp: Agmatine/putrescine antiporter (periplasm) | Putrescine [cytosol] + Agmatine [periplasm] ⇌ Agmatine [cytosol] + Putrescine [periplasm] | several | - | - | -
RIBabc: D-ribose transport via ABC system | ATP [cytosol] + H2O [cytosol] + D-Ribose [extracellular space] → ADP [cytosol] + H+ [cytosol] + Phosphate [cytosol] + D-Ribose [cytosol] | several | 3.6.3.17 | (WP_036747514.1 and WP_036747515.1 and WP_036747516.1) or (WP_036756133.1 and WP_036756135.1 and WP_036756137.1 and WP_036756140.1) | -
SO4t2: Sulfate transport in via proton symport | H+ [extracellular space] + Sulfate [extracellular space] → H+ [cytosol] + Sulfate [cytosol] | several | - | WP_081819720.1 | -
SPMDabc: Spermidine transport via ABC system | ATP [cytosol] + H2O [cytosol] + Spermidine [extracellular space] → ADP [cytosol] + H+ [cytosol] + Phosphate [cytosol] + Spermidine [cytosol] | several | 3.6.3.31 | WP_036752042.1 and WP_036752045.1 and WP_036752049.1 and WP_036752455.1 | -
St: Sulfur diffusion | Sulfur [extracellular space] ⇌ Sulfur [cytosol] | several | - | none (spontaneous) | -
THMabc: Thiamine transport via ABC system | ATP [cytosol] + H2O [cytosol] + Thiamin [extracellular space] → ADP [cytosol] + H+ [cytosol] + Phosphate [cytosol] + Thiamin [cytosol] | several | - | WP_036750122.1 and WP_036750124.1 and WP_036750127.1 | -
THMDt2: Thymidine transport in via proton symport | H+ [extracellular space] + Thymidine [extracellular space] → H+ [cytosol] + Thymidine [cytosol] | several | - | WP_036751403.1 | -
TREabc: Trehalose  transport via ABC system | ATP [cytosol] + H2O [cytosol] + Trehalose [extracellular space] → ADP [cytosol] + H+ [cytosol] + Phosphate [cytosol] + Trehalose [cytosol] | several | - | WP_036747514.1 and WP_036747515.1 and WP_036747516.1 | -
TREpts: Trehalose transport via PEP:Pyr PTS | Phosphoenolpyruvate [cytosol] + Trehalose [extracellular space] → Pyruvate [cytosol] + Alpha,alpha'-Trehalose 6-phosphate [cytosol] | several | 2.7.1.69 | WP_036748389.1 and WP_036748391.1 and WP_036748393.1 and WP_036748834.1 | -
TTDCAt2: Tetradecanoate transport via proton symport | H+ [extracellular space] + Tetradecanoate (n-C14:0) [extracellular space] → H+ [cytosol] + Tetradecanoate (n-C14:0) [cytosol] | several | - | WP_036748553.1 | -
TYRt2r: L tyrosine reversible transport via proton symport | H+ [extracellular space] + L-Tyrosine [extracellular space] ⇌ H+ [cytosol] + L-Tyrosine [cytosol] | several | - | WP_036747766.1 | -
URAt2: Uracil transport in via proton symport | H+ [extracellular space] + Uracil [extracellular space] → H+ [cytosol] + Uracil [cytosol] | several | - | WP_036753140.1 | -
VALt2r: L valine reversible transport via proton symport | H+ [extracellular space] + L-Valine [extracellular space] ⇌ H+ [cytosol] + L-Valine [cytosol] | several | - | WP_081819721.1 | -
XANt2: Xanthine transport in via proton symport | H+ [extracellular space] + Xanthine [extracellular space] → H+ [cytosol] + Xanthine [cytosol] | several | - | WP_036750708.1 or WP_036754791.1 | -
FORt2: Formate transport in via proton symport | Formate [extracellular space] + H+ [extracellular space] → Formate [cytosol] + H+ [cytosol] | several | - | WP_036752190.1 | -
FORti: Formate transport via diffusion | Formate [cytosol] → Formate [extracellular space] | several | - | WP_036752190.1 | -

Genes: WP_036751403.1, WP_036748896.1, WP_036747480.1, WP_036752182.1, WP_036747750.1, WP_036752810.1, WP_036747451.1, WP_036752190.1, WP_036749712.1, WP_036752485.1, WP_036755244.1, WP_036749718.1, WP_036748391.1, WP_036748393.1, WP_036752488.1, WP_036747514.1, WP_036747515.1, WP_036747516.1, WP_036751219.1, WP_036752831.1, WP_036751668.1, WP_051642008.1, WP_051642205.1, WP_036756274.1, WP_036756276.1, WP_081819747.1, WP_081819748.1, WP_036748553.1, WP_081819721.1, WP_036756904.1, WP_036748839.1, WP_036751866.1, WP_036751868.1, WP_036751870.1, WP_036751899.1, WP_036754490.1, WP_036755859.1, WP_036755861.1, WP_036755863.1, WP_036748012.1, WP_036749721.1, WP_036748321.1, WP_036748323.1, WP_036748325.1, WP_036748327.1, WP_036748328.1, WP_036748331.1, WP_036749839.1, WP_081819539.1, WP_036751732.1, WP_036751734.1, WP_036751736.1, WP_036756619.1, WP_036755252.1, WP_036748730.1, WP_036748733.1, WP_081819534.1, WP_036752042.1, WP_036752045.1, WP_036752049.1, WP_036752455.1, WP_036756133.1, WP_036756135.1, WP_036756137.1, WP_036756140.1, WP_081819720.1, WP_036750122.1, WP_036750124.1, WP_036750127.1, WP_036748389.1, WP_036748834.1, WP_036747766.1, WP_036753140.1, WP_036750708.1, WP_036754791.1